Organism: Marinomonas piezotolerans. Proteins placed by automatic annotation (unreviewed entries).

Sub-pathway: glycine from L-serine
Step 1 of 1: glycine hydroxymethyltransferase (EC 2.1.2.1). Genes: glyA (DN730_08605, A0A370U9I1), glyA (DN730_02520, A0A370UDT1)
  (6R)-5,10-methylene-5,6,7,8-tetrahydrofolate + glycine + H2O = (6S)-5,6,7,8-tetrahydrofolate + L-serine [RHEA:15481]

Pathway: glycine biosynthesis (amino-acid biosynthesis) in Marinomonas piezotolerans.
